A KEGG organism pathway
Organism: Chitinimonas koreensis (Prokaryotes > Bacteria > Betaproteobacteria > Chitinimonas)
Derived from the reference map by orthology, which does not show that the pathway is active here.

Reaction sequence 1:
1) GTP => Formamidopyrimidine nucleoside triphosphate. GTP + H2O <=> Formamidopyrimidine nucleoside triphosphate (R00428, EC 3.5.4.16). Catalysed by GTP cyclohydrolase IA: H9L41_06795; GTP cyclohydrolase IB: H9L41_03975.
2) Formamidopyrimidine nucleoside triphosphate => 2,5-Diaminopyrimidine nucleoside triphosphate. Formamidopyrimidine nucleoside triphosphate + H2O <=> 2,5-Diaminopyrimidine nucleoside triphosphate + Formate (R05046, EC 3.5.4.16). Catalysed by GTP cyclohydrolase IA: H9L41_06795; GTP cyclohydrolase IB: H9L41_03975.
3) 2,5-Diaminopyrimidine nucleoside triphosphate <=> 2,5-Diamino-6-(5'-triphosphoryl-3',4'-trihydroxy-2'-oxopentyl)-amino-4-oxopyrimidine (R05048, EC 3.5.4.16). Catalysed by GTP cyclohydrolase IA: H9L41_06795; GTP cyclohydrolase IB: H9L41_03975.
4) 2,5-Diamino-6-(5'-triphosphoryl-3',4'-trihydroxy-2'-oxopentyl)-amino-4-oxopyrimidine => 7,8-Dihydroneopterin 3'-triphosphate. 7,8-Dihydroneopterin 3'-triphosphate + H2O <=> 2,5-Diamino-6-(5'-triphosphoryl-3',4'-trihydroxy-2'-oxopentyl)-amino-4-oxopyrimidine (R04639, EC 3.5.4.16). Catalysed by GTP cyclohydrolase IA: H9L41_06795; GTP cyclohydrolase IB: H9L41_03975.
5) 7,8-Dihydroneopterin 3'-triphosphate => 6-Carboxy-5,6,7,8-tetrahydropterin. 7,8-Dihydroneopterin 3'-triphosphate + H2O <=> 6-Carboxy-5,6,7,8-tetrahydropterin + Acetaldehyde + Triphosphate (R09959, EC 4.1.2.50). Catalysed by 6-pyruvoyltetrahydropterin/6-carboxytetrahydropterin synthase: H9L41_02015.
6) 6-Carboxy-5,6,7,8-tetrahydropterin => 7-Carboxy-7-carbaguanine. 6-Carboxy-5,6,7,8-tetrahydropterin <=> 7-Carboxy-7-carbaguanine + Ammonia (R10002, EC 4.3.99.3). Catalysed by 7-carboxy-7-deazaguanine synthase: queE (H9L41_23465).
7) 7-Carboxy-7-carbaguanine => 7-Cyano-7-carbaguanine. 2 ATP + Ammonia + 7-Carboxy-7-carbaguanine <=> 2 AMP + 2 Diphosphate + 7-Cyano-7-carbaguanine (R09978, EC 6.3.4.20). Catalysed by 7-cyano-7-deazaguanine synthase: queC (H9L41_23460).
8) 7-Cyano-7-carbaguanine => 7-Aminomethyl-7-carbaguanine. 7-Aminomethyl-7-carbaguanine + 2 NADP+ <=> 7-Cyano-7-carbaguanine + 2 NADPH + 2 H+ (R07605, EC 1.7.1.13). Catalysed by 7-cyano-7-deazaguanine reductase: queF (H9L41_06545).

Reaction sequence 2:
1) GTP => (8S)-3',8-Cyclo-7,8-dihydroguanosine 5'-triphosphate. GTP + S-Adenosyl-L-methionine + Reduced acceptor <=> (8S)-3',8-Cyclo-7,8-dihydroguanosine 5'-triphosphate + 5'-Deoxyadenosine + L-Methionine + Acceptor (R09394, EC 4.1.99.22). Catalysed by GTP 3',8-cyclase: moaA (H9L41_05665), moaA (H9L41_12770), moaA (H9L41_14825).
2) (8S)-3',8-Cyclo-7,8-dihydroguanosine 5'-triphosphate => Precursor Z. (8S)-3',8-Cyclo-7,8-dihydroguanosine 5'-triphosphate + H2O <=> Precursor Z + Diphosphate (R11372, EC 4.6.1.17). Catalysed by cyclic pyranopterin monophosphate synthase: moaC (H9L41_19570).
3) Precursor Z => Molybdopterin. Precursor Z + 2 Thiocarboxy-[sulfur-carrier protein] <=> Molybdopterin + 2 Sulfur-carrier protein (R09395, EC 2.8.1.12). Catalysed by molybdopterin synthase catalytic subunit: moaE (H9L41_19560).
4) Molybdopterin => Adenylated molybdopterin. ATP + Molybdopterin <=> Diphosphate + Adenylated molybdopterin (R09726, EC 2.7.7.75). Catalysed by molybdopterin adenylyltransferase: mog (H9L41_17095).
5) Adenylated molybdopterin => Molybdoenzyme molybdenum cofactor. Adenylated molybdopterin + Molybdate <=> Molybdoenzyme molybdenum cofactor + AMP + H2O (R09735, EC 2.10.1.1). Catalysed by molybdopterin molybdotransferase: H9L41_19550.

Reaction sequence 3 (genes listed for only part of it):
1) GTP => Formamidopyrimidine nucleoside triphosphate. Reaction R00428 (H9L41_06795, H9L41_03975), as in step 1 of reaction sequence 1.
2) Formamidopyrimidine nucleoside triphosphate => 2,5-Diaminopyrimidine nucleoside triphosphate. Reaction R05046 (H9L41_06795, H9L41_03975), as in step 2 of reaction sequence 1.
3) 2,5-Diaminopyrimidine nucleoside triphosphate => 2,5-Diamino-6-(5'-triphosphoryl-3',4'-trihydroxy-2'-oxopentyl)-amino-4-oxopyrimidine. Reaction R05048 (H9L41_06795, H9L41_03975), as in step 3 of reaction sequence 1.
4) 2,5-Diamino-6-(5'-triphosphoryl-3',4'-trihydroxy-2'-oxopentyl)-amino-4-oxopyrimidine => 7,8-Dihydroneopterin 3'-triphosphate. Reaction R04639 (H9L41_06795, H9L41_03975), as in step 4 of reaction sequence 1.
5) 7,8-Dihydroneopterin 3'-triphosphate => Dihydroneopterin phosphate. Reaction R04638. No gene is listed for this step.
6) Dihydroneopterin phosphate => 7,8-Dihydroneopterin. Reaction R04621. No gene is listed for this step.
7) 7,8-Dihydroneopterin => 6-(Hydroxymethyl)-7,8-dihydropterin. 7,8-Dihydroneopterin <=> Glycolaldehyde + 6-(Hydroxymethyl)-7,8-dihydropterin (R03504, EC 4.1.2.25). Catalysed by 7,8-dihydroneopterin aldolase/epimerase/oxygenase: folB (H9L41_15135).
8) 6-(Hydroxymethyl)-7,8-dihydropterin => 6-Hydroxymethyl-7,8-dihydropterin diphosphate. ATP + 6-(Hydroxymethyl)-7,8-dihydropterin <=> AMP + 6-Hydroxymethyl-7,8-dihydropterin diphosphate (R03503, EC 2.7.6.3). Catalysed by 2-amino-4-hydroxy-6-hydroxymethyldihydropteridine diphosphokinase: folK (H9L41_20470).
9) From the product of step 7: 6-(Hydroxymethyl)-7,8-dihydropterin => Dihydropteroate. 6-(Hydroxymethyl)-7,8-dihydropterin + 4-Aminobenzoate <=> Dihydropteroate + H2O (R03066, EC 2.5.1.15). Catalysed by dihydropteroate synthase: folP (H9L41_04155).
10) From the product of step 8: 6-Hydroxymethyl-7,8-dihydropterin diphosphate => Dihydropteroate. 6-Hydroxymethyl-7,8-dihydropterin diphosphate + 4-Aminobenzoate <=> Diphosphate + Dihydropteroate (R03067, EC 2.5.1.15). Catalysed by dihydropteroate synthase: folP.
11) Dihydropteroate => Dihydrofolate. ATP + Dihydropteroate + L-Glutamate <=> ADP + Orthophosphate + Dihydrofolate (R02237, EC 6.3.2.12, 6.3.2.17). Catalysed by dihydrofolate synthase / folylpolyglutamate synthase: folC (H9L41_13700).
12) Dihydrofolate <=> Tetrahydrofolate. Tetrahydrofolate + NAD+ <=> Dihydrofolate + NADH + H+ (R00936, EC 1.5.1.3). Catalysed by dihydrofolate reductase: folA (H9L41_07900). Alternatively: Tetrahydrofolate + NADP+ <=> Dihydrofolate + NADPH + H+ (R00939, EC 1.5.1.3). Catalysed by dihydrofolate reductase: folA.

Further reactions:
* GTP => 2,5-Diamino-6-(5-phospho-D-ribosylamino)pyrimidin-4(3H)-one. GTP + 4 H2O <=> Formate + 2,5-Diamino-6-(5-phospho-D-ribosylamino)pyrimidin-4(3H)-one + 2 Orthophosphate (R00425, EC 3.5.4.25). Catalysed by 3,4-dihydroxy 2-butanone 4-phosphate synthase / GTP cyclohydrolase II: H9L41_15420.
* 7,8-Dihydroneopterin 3'-triphosphate => 6-Pyruvoyltetrahydropterin. 7,8-Dihydroneopterin 3'-triphosphate <=> 6-Pyruvoyltetrahydropterin + Triphosphate (R04286, EC 4.2.3.12). Catalysed by 6-pyruvoyltetrahydropterin/6-carboxytetrahydropterin synthase: H9L41_02015.
* 7,8-Dihydroneopterin => 7,8-Dihydroxanthopterin. 7,8-Dihydroneopterin + Oxygen <=> 7,8-Dihydroxanthopterin + Formate + Glycolaldehyde (R11037, EC 1.13.11.81). Catalysed by 7,8-dihydroneopterin aldolase/epimerase/oxygenase: folB.
* 7,8-Dihydroneopterin <=> 7,8-Dihydromonapterin (R11073, EC 5.1.99.8). Catalysed by 7,8-dihydroneopterin aldolase/epimerase/oxygenase: folB.
* Dihydrofolate <=> Folate. Dihydrofolate + NAD+ <=> Folate + NADH + H+ (R02235, EC 1.5.1.3). Catalysed by dihydrofolate reductase: folA.
* Folate => Tetrahydrofolate. Tetrahydrofolate + 2 NAD+ <=> Folate + 2 NADH + 2 H+ (R00937, EC 1.5.1.3). Catalysed by dihydrofolate reductase: folA.
* Tetrahydrofolate <=> THF-L-glutamate. ATP + Tetrahydrofolate + L-Glutamate <=> ADP + Orthophosphate + THF-L-glutamate (R00942, EC 6.3.2.17). Catalysed by dihydrofolate synthase / folylpolyglutamate synthase: folC.
* Folate => Tetrahydrofolate. Tetrahydrofolate + 2 NADP+ <=> Folate + 2 NADPH + 2 H+ (R00940, EC 1.5.1.3). Catalysed by dihydrofolate reductase: folA.
* Dihydrofolate <=> Folate. Dihydrofolate + NADP+ <=> Folate + NADPH + H+ (R02236, EC 1.5.1.3). Catalysed by dihydrofolate reductase: folA.
* Tetrahydrobiopterin => 4a-Hydroxytetrahydrobiopterin. L-Phenylalanine + Tetrahydrobiopterin + Oxygen <=> L-Tyrosine + 4a-Hydroxytetrahydrobiopterin (R07211, EC 1.14.16.1). Catalysed by phenylalanine-4-hydroxylase: H9L41_14980.
* 4a-Hydroxytetrahydrobiopterin => Dihydrobiopterin. 4a-Hydroxytetrahydrobiopterin <=> Dihydrobiopterin + H2O (R04734, EC 4.2.1.96). Catalysed by 4a-hydroxytetrahydrobiopterin dehydratase: H9L41_07530.
* 7,8-Dihydrobiopterin => Tetrahydrobiopterin. Tetrahydrobiopterin + NADP+ <=> 7,8-Dihydrobiopterin + NADPH + H+ (R11765, EC 1.5.1.3, 1.5.1.33). Catalysed by dihydrofolate reductase: folA; pteridine reductase: H9L41_22165.
* Molybdoenzyme molybdenum cofactor => Guanylyl molybdenum cofactor. Molybdoenzyme molybdenum cofactor + GTP <=> Guanylyl molybdenum cofactor + Diphosphate (R11581, EC 2.7.7.77). Catalysed by molybdenum cofactor guanylyltransferase: mobA (H9L41_19565).
* 4-Amino-4-deoxychorismate => 4-Aminobenzoate. 4-Amino-4-deoxychorismate <=> 4-Aminobenzoate + Pyruvate (R05553, EC 4.1.3.38). Catalysed by 4-amino-4-deoxychorismate lyase: pabC (H9L41_06080).
* Biopterin => Tetrahydrobiopterin. Tetrahydrobiopterin + 2 NADP+ <=> Biopterin + 2 NADPH + 2 H+ (R01812, EC 1.5.1.33). Catalysed by pteridine reductase: H9L41_22165.
* Biopterin => 7,8-Dihydrobiopterin. 7,8-Dihydrobiopterin + NADP+ <=> Biopterin + NADPH + H+ (R12644, EC 1.5.1.33). Catalysed by pteridine reductase: H9L41_22165.
* Chorismate => 4-Amino-4-deoxychorismate. Chorismate + 2 L-Glutamine + H2O <=> 4-Amino-4-deoxychorismate + 2 L-Glutamate + Ammonia (R12939, EC 2.6.1.123). Catalysed by 4-amino-4-deoxychorismate synthase (2-amino-4-deoxychorismate-forming) component I: H9L41_06075.
* THF-polyglutamate <=> THF-polyglutamate. ATP + THF-polyglutamate(n) + L-Glutamate <=> ADP + Orthophosphate + THF-polyglutamate(n+1) (R04241, EC 6.3.2.17). Catalysed by dihydrofolate synthase / folylpolyglutamate synthase: folC.

Name of this pathway: Folate biosynthesis - Chitinimonas koreensis
KEGG pathway cks00790
Class: Metabolism > Metabolism of cofactors and vitamins

Modules complete in this genome:
* Molybdenum cofactor biosynthesis, GTP => molybdenum cofactor (M00880)
* PreQ1 biosynthesis, GTP => 7-Aminomethyl-7-deazaguanine (M00988)
